One subsystem of PanModelwithfullOG (Yeast-Species-GEMs, pan), a genome-scale metabolic model of Saccharomyces cerevisiae S288C: 18 reactions and 104 genes (part 3 of 20).

(continued) (yHAB136_Kazachstania_bromeliacearum@Seq_1574 and yHMPu5000034946_Ambrosiozyma_oregonensis@Seq_515 and COX3 and COX9 and yHAB134_Kazachstania_turicensis@Seq_5330 and COX4 and COX13 and yHMPu5000034614_Saturnispora_silvae@Seq_1649 and COX5A and RIC1 and COX8 and COX7) or (yHAB136_Kazachstania_bromeliacearum@Seq_1574 and yHMPu5000034946_Ambrosiozyma_oregonensis@Seq_515 and COX3 and COX9 and yHAB134_Kazachstania_turicensis@Seq_5330 and COX4 and COX13 and yHMPu5000034631_Martiniozyma_abiesophila@Seq_6996 and COX5A and RIC1 and COX8 and COX7) or (yHAB136_Kazachstania_bromeliacearum@Seq_1574 and yHMPu5000034947_Ambrosiozyma_philentoma@Seq_6097 and COX3 and COX9 and CYC7 and COX4 and COX13 and COX6 and COX5A and RIC1 and COX8 and COX7) or (yHAB136_Kazachstania_bromeliacearum@Seq_1574 and yHMPu5000034947_Ambrosiozyma_philentoma@Seq_6097 and COX3 and COX9 and CYC7 and COX4 and COX13 and yHMPu5000034614_Saturnispora_silvae@Seq_1649 and COX5A and RIC1 and COX8 and COX7) or (yHAB136_Kazachstania_bromeliacearum@Seq_1574 and yHMPu5000034947_Ambrosiozyma_philentoma@Seq_6097 and COX3 and COX9 and CYC7 and COX4 and COX13 and yHMPu5000034631_Martiniozyma_abiesophila@Seq_6996 and COX5A and RIC1 and COX8 and COX7) or (yHAB136_Kazachstania_bromeliacearum@Seq_1574 and yHMPu5000034947_Ambrosiozyma_philentoma@Seq_6097 and COX3 and COX9 and COX23 and COX20 and COX18 and YCR087C-A and COX11 and COX19) or (yHAB136_Kazachstania_bromeliacearum@Seq_1574 and yHMPu5000034947_Ambrosiozyma_philentoma@Seq_6097 and COX3 and COX9 and COX23 and COX20 and COX18 and YCR087C-A and yHMPu5000034631_Martiniozyma_abiesophila@Seq_9324 and COX19) or (yHAB136_Kazachstania_bromeliacearum@Seq_1574 and yHMPu5000034947_Ambrosiozyma_philentoma@Seq_6097 and COX3 and COX9 and yHAB134_Kazachstania_turicensis@Seq_5330 and COX4 and COX13 and COX6 and COX5A and RIC1 and COX8 and COX7) or (yHAB136_Kazachstania_bromeliacearum@Seq_1574 and yHMPu5000034947_Ambrosiozyma_philentoma@Seq_6097 and COX3 and COX9 and yHAB134_Kazachstania_turicensis@Seq_5330 and COX4 and COX13 and yHMPu5000034614_Saturnispora_silvae@Seq_1649 and COX5A and RIC1 and COX8 and COX7) or (yHAB136_Kazachstania_bromeliacearum@Seq_1574 and yHMPu5000034947_Ambrosiozyma_philentoma@Seq_6097 and COX3 and COX9 and yHAB134_Kazachstania_turicensis@Seq_5330 and COX4 and COX13 and yHMPu5000034631_Martiniozyma_abiesophila@Seq_6996 and COX5A and RIC1 and COX8 and COX7) or (yHAB136_Kazachstania_bromeliacearum@Seq_1574 and yHMPu5000035268_Wickerhamomyces_hampshirensis@Seq_433 and COX3 and COX9 and CYC7 and COX4 and COX13 and COX6 and COX5A and RIC1 and COX8 and COX7) or (yHAB136_Kazachstania_bromeliacearum@Seq_1574 and yHMPu5000035268_Wickerhamomyces_hampshirensis@Seq_433 and COX3 and COX9 and CYC7 and COX4 and COX13 and yHMPu5000034614_Saturnispora_silvae@Seq_1649 and COX5A and RIC1 and COX8 and COX7) or (yHAB136_Kazachstania_bromeliacearum@Seq_1574 and yHMPu5000035268_Wickerhamomyces_hampshirensis@Seq_433 and COX3 and COX9 and CYC7 and COX4 and COX13 and yHMPu5000034631_Martiniozyma_abiesophila@Seq_6996 and COX5A and RIC1 and COX8 and COX7) or (yHAB136_Kazachstania_bromeliacearum@Seq_1574 and yHMPu5000035268_Wickerhamomyces_hampshirensis@Seq_433 and COX3 and COX9 and COX23 and COX20 and COX18 and YCR087C-A and COX11 and COX19) or (yHAB136_Kazachstania_bromeliacearum@Seq_1574 and yHMPu5000035268_Wickerhamomyces_hampshirensis@Seq_433 and COX3 and COX9 and COX23 and COX20 and COX18 and YCR087C-A and yHMPu5000034631_Martiniozyma_abiesophila@Seq_9324 and COX19) or (yHAB136_Kazachstania_bromeliacearum@Seq_1574 and yHMPu5000035268_Wickerhamomyces_hampshirensis@Seq_433 and COX3 and COX9 and yHAB134_Kazachstania_turicensis@Seq_5330 and COX4 and COX13 and COX6 and COX5A and RIC1 and COX8 and COX7) or (yHAB136_Kazachstania_bromeliacearum@Seq_1574 and yHMPu5000035268_Wickerhamomyces_hampshirensis@Seq_433 and COX3 and COX9 and yHAB134_Kazachstania_turicensis@Seq_5330 and COX4 and COX13 and yHMPu5000034614_Saturnispora_silvae@Seq_1649 and COX5A and RIC1 and COX8 and COX7) or (yHAB136_Kazachstania_bromeliacearum@Seq_1574 and yHMPu5000035268_Wickerhamomyces_hampshirensis@Seq_433 and COX3 and COX9 and yHAB134_Kazachstania_turicensis@Seq_5330 and COX4 and COX13 and yHMPu5000034631_Martiniozyma_abiesophila@Seq_6996 and COX5A and RIC1 and COX8 and COX7) or (yHAB136_Kazachstania_bromeliacearum@Seq_1574 and yHMPu5000041678_Debaryomyces_prosopidis@Seq_2261 and COX3 and COX9 and CYC7 and COX4 and COX13 and COX6 and COX5A and RIC1 and COX8 and COX7) or (yHAB136_Kazachstania_bromeliacearum@Seq_1574 and yHMPu5000041678_Debaryomyces_prosopidis@Seq_2261 and COX3 and COX9 and CYC7 and COX4 and COX13 and yHMPu5000034614_Saturnispora_silvae@Seq_1649 and COX5A and RIC1 and COX8 and COX7) or (yHAB136_Kazachstania_bromeliacearum@Seq_1574 and yHMPu5000041678_Debaryomyces_prosopidis@Seq_2261 and COX3 and COX9 and CYC7 and COX4 and COX13 and yHMPu5000034631_Martiniozyma_abiesophila@Seq_6996 and COX5A and RIC1 and COX8 and COX7) or (yHAB136_Kazachstania_bromeliacearum@Seq_1574 and yHMPu5000041678_Debaryomyces_prosopidis@Seq_2261 and COX3 and COX9 and COX23 and COX20 and COX18 and YCR087C-A and COX11 and COX19) or (yHAB136_Kazachstania_bromeliacearum@Seq_1574 and yHMPu5000041678_Debaryomyces_prosopidis@Seq_2261 and COX3 and COX9 and COX23 and COX20 and COX18 and YCR087C-A and yHMPu5000034631_Martiniozyma_abiesophila@Seq_9324 and COX19) or (yHAB136_Kazachstania_bromeliacearum@Seq_1574 and yHMPu5000041678_Debaryomyces_prosopidis@Seq_2261 and COX3 and COX9 and yHAB134_Kazachstania_turicensis@Seq_5330 and COX4 and COX13 and COX6 and COX5A and RIC1 and COX8 and COX7) or (yHAB136_Kazachstania_bromeliacearum@Seq_1574 and yHMPu5000041678_Debaryomyces_prosopidis@Seq_2261 and COX3 and COX9 and yHAB134_Kazachstania_turicensis@Seq_5330 and COX4 and COX13 and yHMPu5000034614_Saturnispora_silvae@Seq_1649 and COX5A and RIC1 and COX8 and COX7) or (yHAB136_Kazachstania_bromeliacearum@Seq_1574 and yHMPu5000041678_Debaryomyces_prosopidis@Seq_2261 and COX3 and COX9 and yHAB134_Kazachstania_turicensis@Seq_5330 and COX4 and COX13 and yHMPu5000034631_Martiniozyma_abiesophila@Seq_6996 and COX5A and RIC1 and COX8 and COX7) or (yHAB136_Kazachstania_bromeliacearum@Seq_1663 and COX2 and COX3 and COX9 and CYC7 and COX4 and COX13 and COX6 and COX5A and RIC1 and COX8 and COX7) or (yHAB136_Kazachstania_bromeliacearum@Seq_1663 and COX2 and COX3 and COX9 and CYC7 and COX4 and COX13 and yHMPu5000034614_Saturnispora_silvae@Seq_1649 and COX5A and RIC1 and COX8 and COX7) or (yHAB136_Kazachstania_bromeliacearum@Seq_1663 and COX2 and COX3 and COX9 and CYC7 and COX4 and COX13 and yHMPu5000034631_Martiniozyma_abiesophila@Seq_6996 and COX5A and RIC1 and COX8 and COX7) or (yHAB136_Kazachstania_bromeliacearum@Seq_1663 and COX2 and COX3 and COX9 and COX23 and COX20 and COX18 and YCR087C-A and COX11 and COX19) or (yHAB136_Kazachstania_bromeliacearum@Seq_1663 and COX2 and COX3 and COX9 and COX23 and COX20 and COX18 and YCR087C-A and yHMPu5000034631_Martiniozyma_abiesophila@Seq_9324 and COX19) or (yHAB136_Kazachstania_bromeliacearum@Seq_1663 and COX2 and COX3 and COX9 and yHAB134_Kazachstania_turicensis@Seq_5330 and COX4 and COX13 and COX6 and COX5A and RIC1 and COX8 and COX7) or (yHAB136_Kazachstania_bromeliacearum@Seq_1663 and COX2 and COX3 and COX9 and yHAB134_Kazachstania_turicensis@Seq_5330 and COX4 and COX13 and yHMPu5000034614_Saturnispora_silvae@Seq_1649 and COX5A and RIC1 and COX8 and COX7) or (yHAB136_Kazachstania_bromeliacearum@Seq_1663 and COX2 and COX3 and COX9 and yHAB134_Kazachstania_turicensis@Seq_5330 and COX4 and COX13 and yHMPu5000034631_Martiniozyma_abiesophila@Seq_6996 and COX5A and RIC1 and COX8 and COX7) or (yHAB136_Kazachstania_bromeliacearum@Seq_1663 and Spathaspora_girioi@Seq_4891 and COX3 and COX9 and CYC7 and COX4 and COX13 and COX6 and COX5A and RIC1 and COX8 and COX7) or (yHAB136_Kazachstania_bromeliacearum@Seq_1663 and Spathaspora_girioi@Seq_4891 and COX3 and COX9 and CYC7 and COX4 and COX13 and yHMPu5000034614_Saturnispora_silvae@Seq_1649 and COX5A and RIC1 and COX8 and COX7) or (yHAB136_Kazachstania_bromeliacearum@Seq_1663 and Spathaspora_girioi@Seq_4891 and COX3 and COX9 and CYC7 and COX4 and COX13 and yHMPu5000034631_Martiniozyma_abiesophila@Seq_6996 and COX5A and RIC1 and COX8 and COX7) or (yHAB136_Kazachstania_bromeliacearum@Seq_1663 and Spathaspora_girioi@Seq_4891 and COX3 and COX9 and COX23 and COX20 and COX18 and YCR087C-A and COX11 and COX19) or (yHAB136_Kazachstania_bromeliacearum@Seq_1663 and Spathaspora_girioi@Seq_4891 and COX3 and COX9 and COX23 and COX20 and COX18 and YCR087C-A and yHMPu5000034631_Martiniozyma_abiesophila@Seq_9324 and COX19) or (yHAB136_Kazachstania_bromeliacearum@Seq_1663 and Spathaspora_girioi@Seq_4891 and COX3 and COX9 and yHAB134_Kazachstania_turicensis@Seq_5330 and COX4 and COX13 and COX6 and COX5A and RIC1 and COX8 and COX7) or (yHAB136_Kazachstania_bromeliacearum@Seq_1663 and Spathaspora_girioi@Seq_4891 and COX3 and COX9 and yHAB134_Kazachstania_turicensis@Seq_5330 and COX4 and COX13 and yHMPu5000034614_Saturnispora_silvae@Seq_1649 and COX5A and RIC1 and COX8 and COX7) or (yHAB136_Kazachstania_bromeliacearum@Seq_1663 and Spathaspora_girioi@Seq_4891 and COX3 and COX9 and yHAB134_Kazachstania_turicensis@Seq_5330 and COX4 and COX13 and yHMPu5000034631_Martiniozyma_abiesophila@Seq_6996 and COX5A and RIC1 and COX8 and COX7) or (yHAB136_Kazachstania_bromeliacearum@Seq_1663 and Spathaspora_girioi@Seq_5060 and COX3 and COX9 and CYC7 and COX4 and COX13 and COX6 and COX5A and RIC1 and COX8 and COX7) or (yHAB136_Kazachstania_bromeliacearum@Seq_1663 and Spathaspora_girioi@Seq_5060 and COX3 and COX9 and CYC7 and COX4 and COX13 and yHMPu5000034614_Saturnispora_silvae@Seq_1649 and COX5A and RIC1 and COX8 and COX7) or (yHAB136_Kazachstania_bromeliacearum@Seq_1663 and Spathaspora_girioi@Seq_5060 and COX3 and COX9 and CYC7 and COX4 and COX13 and yHMPu5000034631_Martiniozyma_abiesophila@Seq_6996 and COX5A and RIC1 and COX8 and COX7) or (yHAB136_Kazachstania_bromeliacearum@Seq_1663 and Spathaspora_girioi@Seq_5060 and COX3 and COX9 and COX23 and COX20 and COX18 and YCR087C-A and COX11 and COX19) or (yHAB136_Kazachstania_bromeliacearum@Seq_1663 and Spathaspora_girioi@Seq_5060 and COX3 and COX9 and COX23 and COX20 and COX18 and YCR087C-A and yHMPu5000034631_Martiniozyma_abiesophila@Seq_9324 and COX19) or (yHAB136_Kazachstania_bromeliacearum@Seq_1663 and Spathaspora_girioi@Seq_5060 and COX3 and COX9 and yHAB134_Kazachstania_turicensis@Seq_5330 and COX4 and COX13 and COX6 and COX5A and RIC1 and COX8 and COX7) or (yHAB136_Kazachstania_bromeliacearum@Seq_1663 and Spathaspora_girioi@Seq_5060 and COX3 and COX9 and yHAB134_Kazachstania_turicensis@Seq_5330 and COX4 and COX13 and yHMPu5000034614_Saturnispora_silvae@Seq_1649 and COX5A and RIC1 and COX8 and COX7) or (yHAB136_Kazachstania_bromeliacearum@Seq_1663 and Spathaspora_girioi@Seq_5060 and COX3 and COX9 and yHAB134_Kazachstania_turicensis@Seq_5330 and COX4 and COX13 and yHMPu5000034631_Martiniozyma_abiesophila@Seq_6996 and COX5A and RIC1 and COX8 and COX7) or (yHAB136_Kazachstania_bromeliacearum@Seq_1663 and yHMPu5000034635_Nadsonia_fulvescens@Seq_4348 and COX3 and COX9 and CYC7 and COX4 and COX13 and COX6 and COX5A and RIC1 and COX8 and COX7) or (yHAB136_Kazachstania_bromeliacearum@Seq_1663 and yHMPu5000034635_Nadsonia_fulvescens@Seq_4348 and COX3 and COX9 and CYC7 and COX4 and COX13 and yHMPu5000034614_Saturnispora_silvae@Seq_1649 and COX5A and RIC1 and COX8 and COX7) or (yHAB136_Kazachstania_bromeliacearum@Seq_1663 and yHMPu5000034635_Nadsonia_fulvescens@Seq_4348 and COX3 and COX9 and CYC7 and COX4 and COX13 and yHMPu5000034631_Martiniozyma_abiesophila@Seq_6996 and COX5A and RIC1 and COX8 and COX7) or (yHAB136_Kazachstania_bromeliacearum@Seq_1663 and yHMPu5000034635_Nadsonia_fulvescens@Seq_4348 and COX3 and COX9 and COX23 and COX20 and COX18 and YCR087C-A and COX11 and COX19) or (yHAB136_Kazachstania_bromeliacearum@Seq_1663 and yHMPu5000034635_Nadsonia_fulvescens@Seq_4348 and COX3 and COX9 and COX23 and COX20 and COX18 and YCR087C-A and yHMPu5000034631_Martiniozyma_abiesophila@Seq_9324 and COX19) or (yHAB136_Kazachstania_bromeliacearum@Seq_1663 and yHMPu5000034635_Nadsonia_fulvescens@Seq_4348 and COX3 and COX9 and yHAB134_Kazachstania_turicensis@Seq_5330 and COX4 and COX13 and COX6 and COX5A and RIC1 and COX8 and COX7) or (yHAB136_Kazachstania_bromeliacearum@Seq_1663 and yHMPu5000034635_Nadsonia_fulvescens@Seq_4348 and COX3 and COX9 and yHAB134_Kazachstania_turicensis@Seq_5330 and COX4 and COX13 and yHMPu5000034614_Saturnispora_silvae@Seq_1649 and COX5A and RIC1 and COX8 and COX7) or (yHAB136_Kazachstania_bromeliacearum@Seq_1663 and yHMPu5000034635_Nadsonia_fulvescens@Seq_4348 and COX3 and COX9 and yHAB134_Kazachstania_turicensis@Seq_5330 and COX4 and COX13 and yHMPu5000034631_Martiniozyma_abiesophila@Seq_6996 and COX5A and RIC1 and COX8 and COX7) or (yHAB136_Kazachstania_bromeliacearum@Seq_1663 and yHMPu5000034635_Nadsonia_fulvescens@Seq_5468 and COX3 and COX9 and CYC7 and COX4 and COX13 and COX6 and COX5A and RIC1 and COX8 and COX7) or (yHAB136_Kazachstania_bromeliacearum@Seq_1663 and yHMPu5000034635_Nadsonia_fulvescens@Seq_5468 and COX3 and COX9 and CYC7 and COX4 and COX13 and yHMPu5000034614_Saturnispora_silvae@Seq_1649 and COX5A and RIC1 and COX8 and COX7) or (yHAB136_Kazachstania_bromeliacearum@Seq_1663 and yHMPu5000034635_Nadsonia_fulvescens@Seq_5468 and COX3 and COX9 and CYC7 and COX4 and COX13 and yHMPu5000034631_Martiniozyma_abiesophila@Seq_6996 and COX5A and RIC1 and COX8 and COX7) or (yHAB136_Kazachstania_bromeliacearum@Seq_1663 and yHMPu5000034635_Nadsonia_fulvescens@Seq_5468 and COX3 and COX9 and COX23 and COX20 and COX18 and YCR087C-A and COX11 and COX19) or (yHAB136_Kazachstania_bromeliacearum@Seq_1663 and yHMPu5000034635_Nadsonia_fulvescens@Seq_5468 and COX3 and COX9 and COX23 and COX20 and COX18 and YCR087C-A and yHMPu5000034631_Martiniozyma_abiesophila@Seq_9324 and COX19) or (yHAB136_Kazachstania_bromeliacearum@Seq_1663 and yHMPu5000034635_Nadsonia_fulvescens@Seq_5468 and COX3 and COX9 and yHAB134_Kazachstania_turicensis@Seq_5330 and COX4 and COX13 and COX6 and COX5A and RIC1 and COX8 and COX7) or (yHAB136_Kazachstania_bromeliacearum@Seq_1663 and yHMPu5000034635_Nadsonia_fulvescens@Seq_5468 and COX3 and COX9 and yHAB134_Kazachstania_turicensis@Seq_5330 and COX4 and COX13 and yHMPu5000034614_Saturnispora_silvae@Seq_1649 and COX5A and RIC1 and COX8 and COX7) or (yHAB136_Kazachstania_bromeliacearum@Seq_1663 and yHMPu5000034635_Nadsonia_fulvescens@Seq_5468 and COX3 and COX9 and yHAB134_Kazachstania_turicensis@Seq_5330 and COX4 and COX13 and yHMPu5000034631_Martiniozyma_abiesophila@Seq_6996 and COX5A and RIC1 and COX8 and COX7) or (yHAB136_Kazachstania_bromeliacearum@Seq_1663 and yHMPu5000034635_Nadsonia_fulvescens@Seq_840 and COX3 and COX9 and CYC7 and COX4 and COX13 and COX6 and COX5A and RIC1 and COX8 and COX7) or (yHAB136_Kazachstania_bromeliacearum@Seq_1663 and yHMPu5000034635_Nadsonia_fulvescens@Seq_840 and COX3 and COX9 and CYC7 and COX4 and COX13 and yHMPu5000034614_Saturnispora_silvae@Seq_1649 and COX5A and RIC1 and COX8 and COX7) or (yHAB136_Kazachstania_bromeliacearum@Seq_1663 and yHMPu5000034635_Nadsonia_fulvescens@Seq_840 and COX3 and COX9 and CYC7 and COX4 and COX13 and yHMPu5000034631_Martiniozyma_abiesophila@Seq_6996 and COX5A and RIC1 and COX8 and COX7) or (yHAB136_Kazachstania_bromeliacearum@Seq_1663 and yHMPu5000034635_Nadsonia_fulvescens@Seq_840 and COX3 and COX9 and COX23 and COX20 and COX18 and YCR087C-A and COX11 and COX19) or (yHAB136_Kazachstania_bromeliacearum@Seq_1663 and yHMPu5000034635_Nadsonia_fulvescens@Seq_840 and COX3 and COX9 and COX23 and COX20 and COX18 and YCR087C-A and yHMPu5000034631_Martiniozyma_abiesophila@Seq_9324 and COX19) or (yHAB136_Kazachstania_bromeliacearum@Seq_1663 and yHMPu5000034635_Nadsonia_fulvescens@Seq_840 and COX3 and COX9 and yHAB134_Kazachstania_turicensis@Seq_5330 and COX4 and COX13 and COX6 and COX5A and RIC1 and COX8 and COX7) or (yHAB136_Kazachstania_bromeliacearum@Seq_1663 and yHMPu5000034635_Nadsonia_fulvescens@Seq_840 and COX3 and COX9 and yHAB134_Kazachstania_turicensis@Seq_5330 and COX4 and COX13 and yHMPu5000034614_Saturnispora_silvae@Seq_1649 and COX5A and RIC1 and COX8 and COX7) or (yHAB136_Kazachstania_bromeliacearum@Seq_1663 and yHMPu5000034635_Nadsonia_fulvescens@Seq_840 and COX3 and COX9 and yHAB134_Kazachstania_turicensis@Seq_5330 and COX4 and COX13 and yHMPu5000034631_Martiniozyma_abiesophila@Seq_6996 and COX5A and RIC1 and COX8 and COX7) or (yHAB136_Kazachstania_bromeliacearum@Seq_1663 and yHMPu5000034946_Ambrosiozyma_oregonensis@Seq_515 and COX3 and COX9 and CYC7 and COX4 and COX13 and COX6 and COX5A and RIC1 and COX8 and COX7) or (yHAB136_Kazachstania_bromeliacearum@Seq_1663 and yHMPu5000034946_Ambrosiozyma_oregonensis@Seq_515 and COX3 and COX9 and CYC7 and COX4 and COX13 and yHMPu5000034614_Saturnispora_silvae@Seq_1649 and COX5A and RIC1 and COX8 and COX7) or (yHAB136_Kazachstania_bromeliacearum@Seq_1663 and yHMPu5000034946_Ambrosiozyma_oregonensis@Seq_515 and COX3 and COX9 and CYC7 and COX4 and COX13 and yHMPu5000034631_Martiniozyma_abiesophila@Seq_6996 and COX5A and RIC1 and COX8 and COX7) or (yHAB136_Kazachstania_bromeliacearum@Seq_1663 and yHMPu5000034946_Ambrosiozyma_oregonensis@Seq_515 and COX3 and COX9 and COX23 and COX20 and COX18 and YCR087C-A and COX11 and COX19) or (yHAB136_Kazachstania_bromeliacearum@Seq_1663 and yHMPu5000034946_Ambrosiozyma_oregonensis@Seq_515 and COX3 and COX9 and COX23 and COX20 and COX18 and YCR087C-A and yHMPu5000034631_Martiniozyma_abiesophila@Seq_9324 and COX19) or (yHAB136_Kazachstania_bromeliacearum@Seq_1663 and yHMPu5000034946_Ambrosiozyma_oregonensis@Seq_515 and COX3 and COX9 and yHAB134_Kazachstania_turicensis@Seq_5330 and COX4 and COX13 and COX6 and COX5A and RIC1 and COX8 and COX7) or (yHAB136_Kazachstania_bromeliacearum@Seq_1663 and yHMPu5000034946_Ambrosiozyma_oregonensis@Seq_515 and COX3 and COX9 and yHAB134_Kazachstania_turicensis@Seq_5330 and COX4 and COX13 and yHMPu5000034614_Saturnispora_silvae@Seq_1649 and COX5A and RIC1 and COX8 and COX7) or (yHAB136_Kazachstania_bromeliacearum@Seq_1663 and yHMPu5000034946_Ambrosiozyma_oregonensis@Seq_515 and COX3 and COX9 and yHAB134_Kazachstania_turicensis@Seq_5330 and COX4 and COX13 and yHMPu5000034631_Martiniozyma_abiesophila@Seq_6996 and COX5A and RIC1 and COX8 and COX7) or (yHAB136_Kazachstania_bromeliacearum@Seq_1663 and yHMPu5000034947_Ambrosiozyma_philentoma@Seq_6097 and COX3 and COX9 and CYC7 and COX4 and COX13 and COX6 and COX5A and RIC1 and COX8 and COX7) or (yHAB136_Kazachstania_bromeliacearum@Seq_1663 and yHMPu5000034947_Ambrosiozyma_philentoma@Seq_6097 and COX3 and COX9 and CYC7 and COX4 and COX13 and yHMPu5000034614_Saturnispora_silvae@Seq_1649 and COX5A and RIC1 and COX8 and COX7) or (yHAB136_Kazachstania_bromeliacearum@Seq_1663 and yHMPu5000034947_Ambrosiozyma_philentoma@Seq_6097 and COX3 and COX9 and CYC7 and COX4 and COX13 and yHMPu5000034631_Martiniozyma_abiesophila@Seq_6996 and COX5A and RIC1 and COX8 and COX7) or (yHAB136_Kazachstania_bromeliacearum@Seq_1663 and yHMPu5000034947_Ambrosiozyma_philentoma@Seq_6097 and COX3 and COX9 and COX23 and COX20 and COX18 and YCR087C-A and COX11 and COX19) or (yHAB136_Kazachstania_bromeliacearum@Seq_1663 and yHMPu5000034947_Ambrosiozyma_philentoma@Seq_6097 and COX3 and COX9 and COX23 and COX20 and COX18 and YCR087C-A and yHMPu5000034631_Martiniozyma_abiesophila@Seq_9324 and COX19) or (yHAB136_Kazachstania_bromeliacearum@Seq_1663 and yHMPu5000034947_Ambrosiozyma_philentoma@Seq_6097 and COX3 and COX9 and yHAB134_Kazachstania_turicensis@Seq_5330 and COX4 and COX13 and COX6 and COX5A and RIC1 and COX8 and COX7) or (yHAB136_Kazachstania_bromeliacearum@Seq_1663 and yHMPu5000034947_Ambrosiozyma_philentoma@Seq_6097 and COX3 and COX9 and yHAB134_Kazachstania_turicensis@Seq_5330 and COX4 and COX13 and yHMPu5000034614_Saturnispora_silvae@Seq_1649 and COX5A and RIC1 and COX8 and COX7) or (yHAB136_Kazachstania_bromeliacearum@Seq_1663 and yHMPu5000034947_Ambrosiozyma_philentoma@Seq_6097 and COX3 and COX9 and yHAB134_Kazachstania_turicensis@Seq_5330 and COX4 and COX13 and yHMPu5000034631_Martiniozyma_abiesophila@Seq_6996 and COX5A and RIC1 and COX8 and COX7) or (yHAB136_Kazachstania_bromeliacearum@Seq_1663 and yHMPu5000035268_Wickerhamomyces_hampshirensis@Seq_433 and COX3 and COX9 and CYC7 and COX4 and COX13 and COX6 and COX5A and RIC1 and COX8 and COX7) or (yHAB136_Kazachstania_bromeliacearum@Seq_1663 and yHMPu5000035268_Wickerhamomyces_hampshirensis@Seq_433 and COX3 and COX9 and CYC7 and COX4 and COX13 and yHMPu5000034614_Saturnispora_silvae@Seq_1649 and COX5A and RIC1 and COX8 and COX7) or (yHAB136_Kazachstania_bromeliacearum@Seq_1663 and yHMPu5000035268_Wickerhamomyces_hampshirensis@Seq_433 and COX3 and COX9 and CYC7 and COX4 and COX13 and yHMPu5000034631_Martiniozyma_abiesophila@Seq_6996 and COX5A and RIC1 and COX8 and COX7) or (yHAB136_Kazachstania_bromeliacearum@Seq_1663 and yHMPu5000035268_Wickerhamomyces_hampshirensis@Seq_433 and COX3 and COX9 and COX23 and COX20 and COX18 and YCR087C-A and COX11 and COX19) or (yHAB136_Kazachstania_bromeliacearum@Seq_1663 and yHMPu5000035268_Wickerhamomyces_hampshirensis@Seq_433 and COX3 and COX9 and COX23 and COX20 and COX18 and YCR087C-A and yHMPu5000034631_Martiniozyma_abiesophila@Seq_9324 and COX19) or (yHAB136_Kazachstania_bromeliacearum@Seq_1663 and yHMPu5000035268_Wickerhamomyces_hampshirensis@Seq_433 and COX3 and COX9 and yHAB134_Kazachstania_turicensis@Seq_5330 and COX4 and COX13 and COX6 and COX5A and RIC1 and COX8 and COX7) or (yHAB136_Kazachstania_bromeliacearum@Seq_1663 and yHMPu5000035268_Wickerhamomyces_hampshirensis@Seq_433 and COX3 and COX9 and yHAB134_Kazachstania_turicensis@Seq_5330 and COX4 and COX13 and yHMPu5000034614_Saturnispora_silvae@Seq_1649 and COX5A and RIC1 and COX8 and COX7) or (yHAB136_Kazachstania_bromeliacearum@Seq_1663 and yHMPu5000035268_Wickerhamomyces_hampshirensis@Seq_433 and COX3 and COX9 and yHAB134_Kazachstania_turicensis@Seq_5330 and COX4 and COX13 and yHMPu5000034631_Martiniozyma_abiesophila@Seq_6996 and COX5A and RIC1 and COX8 and COX7) or (yHAB136_Kazachstania_bromeliacearum@Seq_1663 and yHMPu5000041678_Debaryomyces_prosopidis@Seq_2261 and COX3 and COX9 and CYC7 and COX4 and COX13 and COX6 and COX5A and RIC1 and COX8 and COX7) or (yHAB136_Kazachstania_bromeliacearum@Seq_1663 and yHMPu5000041678_Debaryomyces_prosopidis@Seq_2261 and COX3 and COX9 and CYC7 and COX4 and COX13 and yHMPu5000034614_Saturnispora_silvae@Seq_1649 and COX5A and RIC1 and COX8 and COX7) or (yHAB136_Kazachstania_bromeliacearum@Seq_1663 and yHMPu5000041678_Debaryomyces_prosopidis@Seq_2261 and COX3 and COX9 and CYC7 and COX4 and COX13 and yHMPu5000034631_Martiniozyma_abiesophila@Seq_6996 and COX5A and RIC1 and COX8 and COX7) or (yHAB136_Kazachstania_bromeliacearum@Seq_1663 and yHMPu5000041678_Debaryomyces_prosopidis@Seq_2261 and COX3 and COX9 and COX23 and COX20 and COX18 and YCR087C-A and COX11 and COX19) or (yHAB136_Kazachstania_bromeliacearum@Seq_1663 and yHMPu5000041678_Debaryomyces_prosopidis@Seq_2261 and COX3 and COX9 and COX23 and COX20 and COX18 and YCR087C-A and yHMPu5000034631_Martiniozyma_abiesophila@Seq_9324 and COX19) or (yHAB136_Kazachstania_bromeliacearum@Seq_1663 and yHMPu5000041678_Debaryomyces_prosopidis@Seq_2261 and COX3 and COX9 and yHAB134_Kazachstania_turicensis@Seq_5330 and COX4 and COX13 and COX6 and COX5A and RIC1 and COX8 and COX7) or (yHAB136_Kazachstania_bromeliacearum@Seq_1663 and yHMPu5000041678_Debaryomyces_prosopidis@Seq_2261 and COX3 and COX9 and yHAB134_Kazachstania_turicensis@Seq_5330 and COX4 and COX13 and yHMPu5000034614_Saturnispora_silvae@Seq_1649 and COX5A and RIC1 and COX8 and COX7) or (yHAB136_Kazachstania_bromeliacearum@Seq_1663 and yHMPu5000041678_Debaryomyces_prosopidis@Seq_2261 and COX3 and COX9 and yHAB134_Kazachstania_turicensis@Seq_5330 and COX4 and COX13 and yHMPu5000034631_Martiniozyma_abiesophila@Seq_6996 and COX5A and RIC1 and COX8 and COX7) or (yHAB136_Kazachstania_bromeliacearum@Seq_3591 and COX2 and COX3 and COX9 and CYC7 and COX4 and COX13 and COX6 and COX5A and RIC1 and COX8 and COX7) or (yHAB136_Kazachstania_bromeliacearum@Seq_3591 and COX2 and COX3 and COX9 and CYC7 and COX4 and COX13 and yHMPu5000034614_Saturnispora_silvae@Seq_1649 and COX5A and RIC1 and COX8 and COX7) or (yHAB136_Kazachstania_bromeliacearum@Seq_3591 and COX2 and COX3 and COX9 and CYC7 and COX4 and COX13 and yHMPu5000034631_Martiniozyma_abiesophila@Seq_6996 and COX5A and RIC1 and COX8 and COX7) or (yHAB136_Kazachstania_bromeliacearum@Seq_3591 and COX2 and COX3 and COX9 and COX23 and COX20 and COX18 and YCR087C-A and COX11 and COX19) or (yHAB136_Kazachstania_bromeliacearum@Seq_3591 and COX2 and COX3 and COX9 and COX23 and COX20 and COX18 and YCR087C-A and yHMPu5000034631_Martiniozyma_abiesophila@Seq_9324 and COX19) or (yHAB136_Kazachstania_bromeliacearum@Seq_3591 and COX2 and COX3 and COX9 and yHAB134_Kazachstania_turicensis@Seq_5330 and COX4 and COX13 and COX6 and COX5A and RIC1 and COX8 and COX7) or (yHAB136_Kazachstania_bromeliacearum@Seq_3591 and COX2 and COX3 and COX9 and yHAB134_Kazachstania_turicensis@Seq_5330 and COX4 and COX13 and yHMPu5000034614_Saturnispora_silvae@Seq_1649 and COX5A and RIC1 and COX8 and COX7) or (yHAB136_Kazachstania_bromeliacearum@Seq_3591 and COX2 and COX3 and COX9 and yHAB134_Kazachstania_turicensis@Seq_5330 and COX4 and COX13 and yHMPu5000034631_Martiniozyma_abiesophila@Seq_6996 and COX5A and RIC1 and COX8 and COX7) or (yHAB136_Kazachstania_bromeliacearum@Seq_3591 and Spathaspora_girioi@Seq_4891 and COX3 and COX9 and CYC7 and COX4 and COX13 and COX6 and COX5A and RIC1 and COX8 and COX7) or (yHAB136_Kazachstania_bromeliacearum@Seq_3591 and Spathaspora_girioi@Seq_4891 and COX3 and COX9 and CYC7 and COX4 and COX13 and yHMPu5000034614_Saturnispora_silvae@Seq_1649 and COX5A and RIC1 and COX8 and COX7) or (yHAB136_Kazachstania_bromeliacearum@Seq_3591 and Spathaspora_girioi@Seq_4891 and COX3 and COX9 and CYC7 and COX4 and COX13 and yHMPu5000034631_Martiniozyma_abiesophila@Seq_6996 and COX5A and RIC1 and COX8 and COX7) or (yHAB136_Kazachstania_bromeliacearum@Seq_3591 and Spathaspora_girioi@Seq_4891 and COX3 and COX9 and COX23 and COX20 and COX18 and YCR087C-A and COX11 and COX19) or (yHAB136_Kazachstania_bromeliacearum@Seq_3591 and Spathaspora_girioi@Seq_4891 and COX3 and COX9 and COX23 and COX20 and COX18 and YCR087C-A and yHMPu5000034631_Martiniozyma_abiesophila@Seq_9324 and COX19) or (yHAB136_Kazachstania_bromeliacearum@Seq_3591 and Spathaspora_girioi@Seq_4891 and COX3 and COX9 and yHAB134_Kazachstania_turicensis@Seq_5330 and COX4 and COX13 and COX6 and COX5A and RIC1 and COX8 and COX7) or (yHAB136_Kazachstania_bromeliacearum@Seq_3591 and Spathaspora_girioi@Seq_4891 and COX3 and COX9 and yHAB134_Kazachstania_turicensis@Seq_5330 and COX4 and COX13 and yHMPu5000034614_Saturnispora_silvae@Seq_1649 and COX5A and RIC1 and COX8 and COX7) or (yHAB136_Kazachstania_bromeliacearum@Seq_3591 and Spathaspora_girioi@Seq_4891 and COX3 and COX9 and yHAB134_Kazachstania_turicensis@Seq_5330 and COX4 and COX13 and yHMPu5000034631_Martiniozyma_abiesophila@Seq_6996 and COX5A and RIC1 and COX8 and COX7) or (yHAB136_Kazachstania_bromeliacearum@Seq_3591 and Spathaspora_girioi@Seq_5060 and COX3 and COX9 and CYC7 and COX4 and COX13 and COX6 and COX5A and RIC1 and COX8 and COX7) or (yHAB136_Kazachstania_bromeliacearum@Seq_3591 and Spathaspora_girioi@Seq_5060 and COX3 and COX9 and CYC7 and COX4 and COX13 and yHMPu5000034614_Saturnispora_silvae@Seq_1649 and COX5A and RIC1 and COX8 and COX7) or (yHAB136_Kazachstania_bromeliacearum@Seq_3591 and Spathaspora_girioi@Seq_5060 and COX3 and COX9 and CYC7 and COX4 and COX13 and yHMPu5000034631_Martiniozyma_abiesophila@Seq_6996 and COX5A and RIC1 and COX8 and COX7) or (yHAB136_Kazachstania_bromeliacearum@Seq_3591 and Spathaspora_girioi@Seq_5060 and COX3 and COX9 and COX23 and COX20 and COX18 and YCR087C-A and COX11 and COX19) or (yHAB136_Kazachstania_bromeliacearum@Seq_3591 and Spathaspora_girioi@Seq_5060 and COX3 and COX9 and COX23 and COX20 and COX18 and YCR087C-A and yHMPu5000034631_Martiniozyma_abiesophila@Seq_9324 and COX19) or (yHAB136_Kazachstania_bromeliacearum@Seq_3591 and Spathaspora_girioi@Seq_5060 and COX3 and COX9 and yHAB134_Kazachstania_turicensis@Seq_5330 and COX4 and COX13 and COX6 and COX5A and RIC1 and COX8 and COX7) or (yHAB136_Kazachstania_bromeliacearum@Seq_3591 and Spathaspora_girioi@Seq_5060 and COX3 and COX9 and yHAB134_Kazachstania_turicensis@Seq_5330 and COX4 and COX13 and yHMPu5000034614_Saturnispora_silvae@Seq_1649 and COX5A and RIC1 and COX8 and COX7) or (yHAB136_Kazachstania_bromeliacearum@Seq_3591 and Spathaspora_girioi@Seq_5060 and COX3 and COX9 and yHAB134_Kazachstania_turicensis@Seq_5330 and COX4 and COX13 and yHMPu5000034631_Martiniozyma_abiesophila@Seq_6996 and COX5A and RIC1 and COX8 and COX7) or (yHAB136_Kazachstania_bromeliacearum@Seq_3591 and yHMPu5000034635_Nadsonia_fulvescens@Seq_4348 and COX3 and COX9 and CYC7 and COX4 and COX13 and COX6 and COX5A and RIC1 and COX8 and COX7) or (yHAB136_Kazachstania_bromeliacearum@Seq_3591 and yHMPu5000034635_Nadsonia_fulvescens@Seq_4348 and COX3 and COX9 and CYC7 and COX4 and COX13 and yHMPu5000034614_Saturnispora_silvae@Seq_1649 and COX5A and RIC1 and COX8 and COX7) or (yHAB136_Kazachstania_bromeliacearum@Seq_3591 and yHMPu5000034635_Nadsonia_fulvescens@Seq_4348 and COX3 and COX9 and CYC7 and COX4 and COX13 and yHMPu5000034631_Martiniozyma_abiesophila@Seq_6996 and COX5A and RIC1 and COX8 and COX7) or (yHAB136_Kazachstania_bromeliacearum@Seq_3591 and yHMPu5000034635_Nadsonia_fulvescens@Seq_4348 and COX3 and COX9 and COX23 and COX20 and COX18 and YCR087C-A and COX11 and COX19) or (yHAB136_Kazachstania_bromeliacearum@Seq_3591 and yHMPu5000034635_Nadsonia_fulvescens@Seq_4348 and COX3 and COX9 and COX23 and COX20 and COX18 and YCR087C-A and

Subsystem: Sulfur metabolism